Organism: Rostratula benghalensis. Proteins placed by automatic annotation (unreviewed entries).

Other members. Genes: Cyp7a1 (ROSBEN_R12636, A0A7L0D1A9)

Pathway: bile acid biosynthesis (lipid metabolism) in Rostratula benghalensis.
